Organism: Zea mays

Ligands in cell-cell communication lists:
- A0A317Y5S0: listed by PlantPhoneDB; from orthologs
- A0A317Y6F6: listed by PlantPhoneDB; from orthologs
- B4FM74: listed by PlantPhoneDB; from orthologs
- B4FPR9: listed by PlantPhoneDB; from orthologs
- B6TE04: listed by PlantPhoneDB; from orthologs
- B6TWW2: listed by PlantPhoneDB; from orthologs
- B8A2D7: listed by PlantPhoneDB; from orthologs

Receptor: LOC100281197